Organism: Mucisphaera calidilacus. Proteins placed by automatic annotation (unreviewed entries).

Member: 6-carboxytetrahydropterin synthase (EC 4.1.2.50). Genes: Pan265_00500 (A0A518BTD4), queD (Pan265_20160, A0A518BYV8), Pan265_28560 (A0A518C191)
  7,8-dihydroneopterin 3'-triphosphate + H2O = 6-carboxy-5,6,7,8-tetrahydropterin + triphosphate + acetaldehyde + 2 H(+) [RHEA:27966]
Member: 7-carboxy-7-deazaguanine synthase (EC 4.3.99.3). Genes: queE (Pan265_20170, A0A518BYW6)
  6-carboxy-5,6,7,8-tetrahydropterin + H(+) = 7-carboxy-7-carbaguanine + NH4(+) [RHEA:27974]
Member: 7-cyano-7-deazaguanine synthase (EC 6.3.4.20). Genes: queC_1 (Pan265_05080, A0A518BUL9)
  7-carboxy-7-carbaguanine + NH4(+) + 2 ATP = 7-cyano-7-carbaguanine + 2 AMP + 2 diphosphate + 2 H(+) [RHEA:27982]

Pathway: 7-cyano-7-deazaguanine biosynthesis (purine metabolism) in Mucisphaera calidilacus.
